# Protein biosynthesis > ribosome biogenesis > rRNA biosynthesis > post-transcriptional rRNA modification > methylation > C/D small nucleolar ribonucleoprotein (snoRNP) rRNA methylation complex > component Snu13

Organism: Cucumis sativus L.
Source: MapMan bin assignment (PLAZA 5.0)

Genes assigned to this bin (1):
- CsaV3_2G002790

Identifier: 17.1.1.2.1.5.4
Parent bin: Protein biosynthesis > ribosome biogenesis > rRNA biosynthesis > post-transcriptional rRNA modification > methylation > C/D small nucleolar ribonucleoprotein (snoRNP) rRNA methylation complex
